# Degradation of flavonoids - Pseudomonas syringae pv. tomato DC3000
KEGG pathway pst00946
Organism: Pseudomonas syringae pv. tomato DC3000 (Prokaryotes > Bacteria > other Gammaproteobacteria > Pseudomonas)
Genes are placed on KEGG's reference pathway by orthology. The organism may not use every step.
Class: Metabolism > Biosynthesis of other secondary metabolites

[Reactions]
  Daidzin => Daidzein. Daidzin + H2O <=> Daidzein + beta-D-Glucose (R13051, EC 3.2.1.21). Catalysed by beta-glucosidase: bglX (PSPTO_4290), PSPTO_3170, PSPTO_3318, PSPTO_3694.
  Genistin => Genistein. Genistin + H2O <=> Genistein + beta-D-Glucose (R13052, EC 3.2.1.21). Catalysed by beta-glucosidase: bglX, PSPTO_3170, PSPTO_3318, PSPTO_3694.
  Isoquercitrin => Quercetin. Isoquercitrin + H2O <=> Quercetin + beta-D-Glucose (R13065, EC 3.2.1.21). Catalysed by beta-glucosidase: bglX, PSPTO_3170, PSPTO_3318, PSPTO_3694.
  Naringenin 7-O-beta-D-glucoside => Naringenin. Naringenin 7-O-beta-D-glucoside + H2O <=> Naringenin + beta-D-Glucose (R13081, EC 3.2.1.21). Catalysed by beta-glucosidase: bglX, PSPTO_3170, PSPTO_3318, PSPTO_3694.
